Organism: Paraglaciecola hydrolytica. Proteins placed by automatic annotation (unreviewed entries).

Sub-pathway: L-threonine from L-aspartate
Step 1 of 5: aspartate kinase (EC 2.7.2.4). Genes: AX660_15970 (A0A136A044)
  L-aspartate + ATP = 4-phospho-L-aspartate + ADP [RHEA:23776]
Step 1 of 5: aspartate kinase (EC 2.7.2.4); homoserine dehydrogenase (EC 1.1.1.3). Genes: thrA (AX660_05840, A0A136A2Y7)
  L-aspartate + ATP = 4-phospho-L-aspartate + ADP [RHEA:23776]
  L-homoserine + NAD(+) = L-aspartate 4-semialdehyde + NADH + H(+) [RHEA:15757]
  L-homoserine + NADP(+) = L-aspartate 4-semialdehyde + NADPH + H(+) [RHEA:15761]
Step 2 of 5: aspartate-semialdehyde dehydrogenase (EC 1.2.1.11). Genes: asd (AX660_14920, A0A136A2E8)
  L-aspartate 4-semialdehyde + phosphate + NADP(+) = 4-phospho-L-aspartate + NADPH + H(+) [RHEA:24284]
Step 4 of 5: homoserine kinase (EC 2.7.1.39). Genes: thrB (AX660_05835, A0A136A2Y2)
  L-homoserine + ATP = O-phospho-L-homoserine + ADP + H(+) [RHEA:13985]
Step 5 of 5: threonine synthase (EC 4.2.3.1). Genes: AX660_05830 (A0A136A2X1)
  O-phospho-L-homoserine + H2O = L-threonine + phosphate [RHEA:10840]

Pathway: L-threonine biosynthesis (amino-acid biosynthesis) in Paraglaciecola hydrolytica.
